Pathway: Methane metabolism - Guptibacillus hwajinpoensis
KEGG pathway phj00680
Organism: Guptibacillus hwajinpoensis (Prokaryotes > Bacteria > Bacilli > Guptibacillus)
Derived from the reference map by orthology, which does not show that the pathway is active here.
Class: Metabolism > Energy metabolism

[Formaldehyde assimilation, ribulose monophosphate pathway (module M00345, complete in this genome)]
1. D-Ribulose 5-phosphate + Formaldehyde <=> D-arabino-Hex-3-ulose 6-phosphate (R05338, EC 4.1.2.43). Catalysed by 3-hexulose-6-phosphate synthase: hxlA (LC071_09115), hxlA (LC071_13710).
2. D-arabino-Hex-3-ulose 6-phosphate <=> D-Fructose 6-phosphate (R05339, EC 5.3.1.27). Catalysed by 6-phospho-3-hexuloisomerase: hxlB (LC071_09110), hxlB (LC071_13705).
3. D-Fructose 6-phosphate => D-Fructose 1,6-bisphosphate. ATP + D-Fructose 6-phosphate <=> ADP + D-Fructose 1,6-bisphosphate (R00756, EC 2.7.1.11). Catalysed by 6-phosphofructokinase 1: pfkA (LC071_05590); ATP-dependent phosphofructokinase / diphosphate-dependent phosphofructokinase: LC071_08710.
4. D-Fructose 1,6-bisphosphate <=> D-Glyceraldehyde 3-phosphate. D-Fructose 1,6-bisphosphate <=> Glycerone phosphate + D-Glyceraldehyde 3-phosphate (R01068, EC 4.1.2.13). Catalysed by fructose-bisphosphate aldolase, class I: LC071_01985; fructose-bisphosphate aldolase, class II: LC071_08700, fba (LC071_10535).

[Serine biosynthesis, glycerate-3P => serine (module M00020, partly present)]
1. 3-Phospho-D-glycerate => 3-Phosphonooxypyruvate. 3-Phospho-D-glycerate + NAD+ <=> 3-Phosphonooxypyruvate + NADH + H+ (R01513, EC 1.1.1.95). Catalysed by D-3-phosphoglycerate dehydrogenase / 2-oxoglutarate reductase: serA (LC071_02790).
2. 3-Phosphonooxypyruvate => O-Phospho-L-serine. O-Phospho-L-serine + 2-Oxoglutarate <=> 3-Phosphonooxypyruvate + L-Glutamate (R04173, EC 2.6.1.52). Catalysed by phosphoserine aminotransferase: serC (LC071_14970).
3. O-Phospho-L-serine => L-Serine. Reaction R00582. No gene is listed for this step.

[Further reactions]
  Glycine => L-Serine. 5,10-Methylenetetrahydrofolate + Glycine + H2O <=> Tetrahydrofolate + L-Serine (R00945, EC 2.1.2.1). Catalysed by glycine hydroxymethyltransferase: glyA (LC071_10430).
  2-Phospho-D-glycerate <=> Phosphoenolpyruvate. 2-Phospho-D-glycerate <=> Phosphoenolpyruvate + H2O (R00658, EC 4.2.1.11). Catalysed by enolase 1/2/3: eno (LC071_08035).
  Phosphoenolpyruvate => Oxaloacetate. Orthophosphate + Oxaloacetate <=> H2O + Phosphoenolpyruvate + CO2 (R00345, EC 4.1.1.31). Catalysed by phosphoenolpyruvate carboxylase: ppc (LC071_01130).
  Oxaloacetate => (S)-Malate. (S)-Malate + NAD+ <=> Oxaloacetate + NADH + H+ (R00342, EC 1.1.1.37). Catalysed by malate dehydrogenase: mdh (LC071_05540).
  Acetate <=> Acetyl phosphate. ATP + Acetate <=> ADP + Acetyl phosphate (R00315, EC 2.7.2.1). Catalysed by acetate kinase: LC071_05730.
  Acetyl phosphate <=> Acetyl-CoA. Acetyl-CoA + Orthophosphate <=> CoA + Acetyl phosphate (R00230, EC 2.3.1.8). Catalysed by phosphate acetyltransferase: pta (LC071_10695).
  Acetate <=> Acetyl-CoA. ATP + Acetate + CoA <=> AMP + Diphosphate + Acetyl-CoA (R00235, EC 6.2.1.1). Catalysed by acetyl-CoA synthetase: LC071_05780.
  (2R)-O-Phospho-3-sulfolactate => (2R)-3-Sulfolactate. (2R)-O-Phospho-3-sulfolactate + H2O <=> (2R)-3-Sulfolactate + Orthophosphate (R05789, EC 3.1.3.71). Catalysed by 2-phosphosulfolactate phosphatase: LC071_01670.
  (2R)-3-Sulfolactate => 3-Sulfopyruvate. (2R)-3-Sulfolactate + NAD+ <=> 3-Sulfopyruvate + NADH + H+ (R07136, EC 1.1.1.37). Catalysed by malate dehydrogenase: mdh.
  Dimethylamine => 2-(Methylthio)ethanesulfonate. Dimethylamine + Coenzyme M <=> 2-(Methylthio)ethanesulfonate + Methylamine (R09999, EC 2.1.1.247, 2.1.1.249). Catalysed by dimethylamine corrinoid protein: LC071_13095.
  D-Fructose 1,6-bisphosphate => D-Fructose 6-phosphate. D-Fructose 1,6-bisphosphate + H2O <=> D-Fructose 6-phosphate + Orthophosphate (R00762, EC 3.1.3.11). Catalysed by fructose-1,6-bisphosphatase II: glpX (LC071_10520); fructose-1,6-bisphosphatase III: fbp (LC071_02220).
  L-Serine => 5,10-Methylenetetrahydromethanopterin. L-Serine + 5,6,7,8-Tetrahydromethanopterin <=> 5,10-Methylenetetrahydromethanopterin + Glycine + H2O (R09099, EC 2.1.2.1). Catalysed by glycine hydroxymethyltransferase: glyA.
  2-Phospho-D-glycerate <=> 3-Phospho-D-glycerate (R01518, EC 5.4.2.11, 5.4.2.12). Catalysed by 2,3-bisphosphoglycerate-dependent phosphoglycerate mutase: LC071_08890, LC071_15310; 2,3-bisphosphoglycerate-independent phosphoglycerate mutase: gpmI (LC071_08040).
  Formaldehyde => Formate. Formaldehyde + NAD+ + H2O <=> Formate + NADH + H+ (R00604, EC 1.2.1.46). Catalysed by glutathione-independent formaldehyde dehydrogenase: fdhA (LC071_13395).
  S-(Hydroxymethyl)glutathione => S-Formylglutathione. S-(Hydroxymethyl)glutathione + NAD+ <=> S-Formylglutathione + NADH + H+ (R06983, EC 1.1.1.284). Catalysed by S-(hydroxymethyl)glutathione dehydrogenase / alcohol dehydrogenase: LC071_06625, LC071_16435, LC071_19390.

[Modules complete in this genome]
  Formaldehyde assimilation, ribulose monophosphate pathway (M00345)
